L-isoleucine biosynthesis in Desulfonatronospira thiodismutans ASO3-1

Class: Amino-acid biosynthesis. Proteins placed by automatic annotation (unreviewed entries).

Sub-pathway: 2-oxobutanoate from pyruvate
Step 1 of 3: (R)-citramalate synthase (EC 2.3.3.21). Genes: Dthio_PD2518 (D6SQU8)
  pyruvate + acetyl-CoA + H2O = (3R)-citramalate + CoA + H(+) [RHEA:19045]

Sub-pathway: L-isoleucine from 2-oxobutanoate
Step 1 of 4: acetolactate synthase (EC 2.2.1.6). Genes: Dthio_PD3100 (D6SLW0), Dthio_PD3101 (D6SLW1)
  2 pyruvate + H(+) = (2S)-2-acetolactate + CO2 [RHEA:25249]
Step 2 of 4: ketol-acid reductoisomerase (NADP(+)) (EC 1.1.1.86); ketol-acid reductoisomerase [NAD(P)(+)] (EC 1.1.1.383). Genes: ilvC (Dthio_PD3102, D6SLW2)
  (2R)-2,3-dihydroxy-3-methylbutanoate + NADP(+) = (2S)-2-acetolactate + NADPH + H(+) [RHEA:22068]
  (2R,3R)-2,3-dihydroxy-3-methylpentanoate + NADP(+) = (S)-2-ethyl-2-hydroxy-3-oxobutanoate + NADPH + H(+) [RHEA:13493]
Step 3 of 4: dihydroxy-acid dehydratase (EC 4.2.1.9). Genes: ilvD (Dthio_PD1308, D6STF3)
  (2R,3R)-2,3-dihydroxy-3-methylpentanoate = (S)-3-methyl-2-oxopentanoate + H2O [RHEA:27694]
  (2R)-2,3-dihydroxy-3-methylbutanoate = 3-methyl-2-oxobutanoate + H2O [RHEA:24809]
Step 4 of 4: branched-chain-amino-acid transaminase (EC 2.6.1.42). Genes: ilvE (Dthio_PD3818, D6SKE7)
  L-isoleucine + 2-oxoglutarate = (S)-3-methyl-2-oxopentanoate + L-glutamate [RHEA:24801]
  L-valine + 2-oxoglutarate = 3-methyl-2-oxobutanoate + L-glutamate [RHEA:24813]
  L-leucine + 2-oxoglutarate = 4-methyl-2-oxopentanoate + L-glutamate [RHEA:18321]
